A KEGG organism pathway
Organism: Luidia clathrata (European starfish) (Eukaryotes > Animals > other Deuterostomes > Echinoderms)
Genes are placed on KEGG's reference pathway by orthology. The organism may not use every step.

Reaction sequence 1 (genes listed for only part of it):
1. L-Aspartate => Iminoaspartate. L-Aspartate + NAD+ <=> Iminoaspartate + NADH + H+ (R07410, EC 1.4.1.21). Catalysed by aspartate dehydrogenase: 117290402. Alternatively: L-Aspartate + NADP+ <=> Iminoaspartate + NADPH + H+ (R07407, EC 1.4.1.21). Catalysed by aspartate dehydrogenase: 117290402.
2. Iminoaspartate => Quinolinate. Reaction R04292. No gene is listed for this step.
3. Quinolinate => Nicotinate D-ribonucleotide. Nicotinate D-ribonucleotide + Diphosphate + CO2 <=> Quinolinate + 5-Phospho-alpha-D-ribose 1-diphosphate (R03348, EC 2.4.2.19). Catalysed by nicotinate-nucleotide pyrophosphorylase (carboxylating): 117289914.
4. Nicotinate D-ribonucleotide <=> Deamino-NAD+. ATP + Nicotinate D-ribonucleotide <=> Diphosphate + Deamino-NAD+ (R03005, EC 2.7.7.1, 2.7.7.18). Catalysed by nicotinamide mononucleotide adenylyltransferase: 117295130.
5. Deamino-NAD+ => NAD+. ATP + Deamino-NAD+ + L-Glutamine + H2O <=> AMP + Diphosphate + NAD+ + L-Glutamate (R00257, EC 6.3.5.1). Catalysed by NAD+ synthase (glutamine-hydrolysing): 117291538.

Further reactions:
* Nicotinate D-ribonucleotide <=> Nicotinate. Nicotinate D-ribonucleotide + Diphosphate + ADP + Orthophosphate <=> Nicotinate + 5-Phospho-alpha-D-ribose 1-diphosphate + ATP + H2O + H+ (R01724, EC 6.3.4.21). Catalysed by nicotinate phosphoribosyltransferase: 117300814.
* Nicotinate D-ribonucleotide => Nicotinate D-ribonucleoside. Nicotinate D-ribonucleotide + H2O <=> Nicotinate D-ribonucleoside + Orthophosphate (R03346, EC 3.1.3.5). Catalysed by 5'-nucleotidase: 117289715, 117294475; 5'-nucleotidase: 117295825, 117296289, 117296290, 117296482, 117297028.
* Nicotinate D-ribonucleoside <=> Nicotinate. Nicotinate D-ribonucleoside + Orthophosphate <=> Nicotinate + alpha-D-Ribose 1-phosphate + H+ (R02295, EC 2.4.2.1). Catalysed by purine-nucleoside phosphorylase: 117289264, 117296014.
* Deamino-NAD+ => Nicotinate D-ribonucleotide. Deamino-NAD+ + H2O <=> AMP + Nicotinate D-ribonucleotide (R03004, EC 3.6.1.22, 3.6.1.9). Catalysed by ectonucleotide pyrophosphatase/phosphodiesterase family member 1/3: 117304603, 117304634, 117304801; NAD+ diphosphatase: 117295523, 117303904.
* NAD+ => Nicotinamide. NAD+ + H2O <=> Nicotinamide + ADP-ribose (R00102, EC 3.2.2.6). Catalysed by ADP-ribosyl cyclase 1: 117298548, 117298666; ADP-ribosyl cyclase 2: 117298782; NAD(+) hydrolase SARM1: 117290265.
* NAD+ => Nicotinamide D-ribonucleotide. NAD+ + H2O <=> AMP + Nicotinamide D-ribonucleotide (R00103, EC 3.6.1.22, 3.6.1.9). Catalysed by ectonucleotide pyrophosphatase/phosphodiesterase family member 1/3: 117304603, 117304634, 117304801; NAD+ diphosphatase: 117295523, 117303904.
* Nicotinamide D-ribonucleotide <=> NAD+. ATP + Nicotinamide D-ribonucleotide <=> Diphosphate + NAD+ (R00137, EC 2.7.7.1, 2.7.7.18). Catalysed by nicotinamide mononucleotide adenylyltransferase: 117295130.
* NAD+ => NADP+. ATP + NAD+ <=> ADP + NADP+ (R00104, EC 2.7.1.23). Catalysed by NAD+ kinase: 117297633, 117302225.
* NADP+ => Nicotinamide. NADP+ + Nicotinate <=> Nicotinamide + Nicotinic acid adenine dinucleotide phosphate (R00119, EC 2.4.99.20). Catalysed by ADP-ribosyl cyclase 1: 117298548, 117298666; ADP-ribosyl cyclase 2: 117298782.
* NAD+ => Nicotinamide. NAD+ + Histone N6-acetyl-L-lysine + H2O <=> Nicotinamide + Histone-L-lysine + O-Acetyl-ADP-ribose + H+ (R10633, EC 2.3.1.286). Catalysed by NAD-dependent protein deacetylase sirtuin 1: 117303765; NAD-dependent protein deacetylase sirtuin 2: 117297746; NAD-dependent protein deacetylase sirtuin 3: 117305326; NAD-dependent protein deacetylase/lipoamidase sirtuin 4: 117290768; NAD-dependent protein deacetylase sirtuin 5: 117294435; NAD-dependent protein deacetylase sirtuin 6: 117296170; NAD-dependent protein deacetylase sirtuin 7: 117292762.
* NAD+ => Nicotinamide. NAD+ + Protein N6-acetyl-L-lysine + H2O <=> Nicotinamide + Protein lysine + O-Acetyl-ADP-ribose + H+ (R10634, EC 2.3.1.286). Catalysed by NAD-dependent protein deacetylase sirtuin 1: 117303765; NAD-dependent protein deacetylase sirtuin 2: 117297746; NAD-dependent protein deacetylase sirtuin 3: 117305326; NAD-dependent protein deacetylase/lipoamidase sirtuin 4: 117290768; NAD-dependent protein deacetylase sirtuin 5: 117294435; NAD-dependent protein deacetylase sirtuin 6: 117296170; NAD-dependent protein deacetylase sirtuin 7: 117292762.
* NAD+ <=> NADP+. NADPH + NAD+ + H+ <=> NADP+ + NADH + H+ (R13176, EC 7.1.1.1). Catalysed by proton-translocating NAD(P)+ transhydrogenase: 117287806.
* Nicotinamide D-ribonucleotide <=> Nicotinamide. Nicotinamide D-ribonucleotide + Diphosphate <=> Nicotinamide + 5-Phospho-alpha-D-ribose 1-diphosphate (R01271, EC 2.4.2.12). Catalysed by nicotinamide phosphoribosyltransferase: 117307354.
* Nicotinamide D-ribonucleotide => Nicotinamide-beta-riboside. Nicotinamide D-ribonucleotide + H2O <=> Nicotinamide-beta-riboside + Orthophosphate (R02323, EC 3.1.3.5). Catalysed by 5'-nucleotidase: 117289715, 117294475; 5'-nucleotidase: 117295825, 117296289, 117296290, 117296482, 117297028.
* Nicotinamide-beta-riboside <=> Nicotinamide. Nicotinamide-beta-riboside + Orthophosphate <=> Nicotinamide + alpha-D-Ribose 1-phosphate (R02294, EC 2.4.2.1). Catalysed by purine-nucleoside phosphorylase: 117289264, 117296014.

Name of this pathway: Nicotinate and nicotinamide metabolism - Luidia clathrata (European starfish)
KEGG pathway arun00760
Class: Metabolism > Metabolism of cofactors and vitamins

Modules complete in this genome:
* NAD biosynthesis, tryptophan => quinolinate => NAD (M00912)
